L-glutamate degradation via mesaconate pathway in Fusobacterium hominis

Class: Amino-acid degradation. Proteins placed by automatic annotation (unreviewed entries).

Sub-pathway: acetate and pyruvate from L-glutamate
Step 1 of 4: methylaspartate mutase (EC 5.4.99.1). Genes: glmS (H9Q81_10140, A0A7G9GWR9), glmE (H9Q81_10150, A0A7G9GWS1)
  (2S,3S)-3-methyl-L-aspartate = L-glutamate [RHEA:12857]
Step 2 of 4: methylaspartate ammonia-lyase (EC 4.3.1.2). Genes: H9Q81_10155 (A0A7G9GWS2)
  (2S,3S)-3-methyl-L-aspartate = mesaconate + NH4(+) [RHEA:12829]
